Nitrate reduction (assimilation) in Nocardia aurantia

Class: Nitrogen metabolism. Proteins placed by automatic annotation (unreviewed entries).

Member: assimilatory sulfite reductase (ferredoxin) (EC 1.8.7.1). Genes: nasD_1 (NRB56_23510, A0A7K0DM50), nasD_2 (NRB56_38790, A0A7K0DRF3)
  hydrogen sulfide + 6 oxidized [2Fe-2S]-[ferredoxin] + 3 H2O = sulfite + 6 reduced [2Fe-2S]-[ferredoxin] + 7 H(+) [RHEA:23132]
